One subsystem of Pfreii (Penicillium-GEMs), a genome-scale metabolic model of Penicillium freii: 3 reactions and 6 genes.
The model file names no subsystems; reactions are grouped by the subsystem or pathway that their identifiers have in BiGG, VMH, KEGG or MetaCyc, so a group may be only a fragment of its pathway.

- ATP (ATP_CCO-CYTOSOL) + CoA + a 3-methyl-branched 2,3,4-saturated fatty acid => a 3-methyl-branched 2,3,4-saturated fatty acyl-CoA + AMP + diphosphate. 3-methyl-branched fatty acyl-CoA ligase, encoded by KUM60883.1.
- a 2-methyl branched 2,3,4-saturated fatty aldehyde + NAD+ + H2O => 2 H+ (PROTON_CCO-CYTOSOL) + a 2-methyl branched 2,3,4-saturated fatty acid + NADH. fatty aldehyde dehydrogenase, encoded by KUM59131.1 or KUM67034.1.
- a 2-methyl branched 2,3,4-saturated fatty acid + ATP (ATP_CCO-CYTOSOL) + CoA => a 2-methyl branched 2,3,4-saturated fatty acyl-CoA + AMP + diphosphate. no name ENZRXN66-19598, encoded by KUM55636.1 or KUM57768.1 or KUM59595.1.

Genes: KUM60883.1, KUM59131.1, KUM67034.1, KUM55636.1, KUM57768.1, KUM59595.1

Subsystem: fatty acid alpha-oxidation II